Organism: Athene cunicularia. Proteins placed by automatic annotation (unreviewed entries).

Member: glycine hydroxymethyltransferase (EC 2.1.2.1). Genes: ENSACUG00000014724.1 (A0A663NAI7), SHMT1 (A0A663NCF3)
  (6R)-5,10-methylene-5,6,7,8-tetrahydrofolate + glycine + H2O = (6S)-5,6,7,8-tetrahydrofolate + L-serine [RHEA:15481]
Member: methylenetetrahydrofolate reductase (NADPH) (EC 1.5.1.53); methylenetetrahydrofolate reductase [NAD(P)H] (EC 1.5.1.20). Genes: MTHFR (A0A663LPY5)
  (6S)-5-methyl-5,6,7,8-tetrahydrofolate + NADP(+) = (6R)-5,10-methylene-5,6,7,8-tetrahydrofolate + NADPH + H(+) [RHEA:19817]
Member: formate--tetrahydrofolate ligase (EC 6.3.4.3). Genes: MTHFD1 (A0A663LX85)
  (6S)-5,6,7,8-tetrahydrofolate + formate + ATP = (6R)-10-formyltetrahydrofolate + ADP + phosphate [RHEA:20221]
Member: methenyltetrahydrofolate cyclohydrolase (EC 3.5.4.9); formate--tetrahydrofolate ligase (EC 6.3.4.3). Genes: MTHFD1 (A0A663LWY3)
  (6R)-5,10-methenyltetrahydrofolate + H2O = (6R)-10-formyltetrahydrofolate + H(+) [RHEA:23700]
  (6S)-5,6,7,8-tetrahydrofolate + formate + ATP = (6R)-10-formyltetrahydrofolate + ADP + phosphate [RHEA:20221]
Other members. Genes: MTHFD1 (A0A663LXT8), MTHFD1L (A0A663MIU9), ENSACUG00000014980.1 (A0A663NBQ2)

Pathway: tetrahydrofolate interconversion (one-carbon metabolism) in Athene cunicularia.
